Lysine degradation - Gekko japonicus (Schlegel's Japanese gecko)
KEGG pathway gja00310
Organism: Gekko japonicus (Schlegel's Japanese gecko) (Eukaryotes > Animals > Reptiles > Squamata)
Projected from a reference pathway through KEGG orthologs, so not all of it need apply to this organism.
Class: Metabolism > Amino acid metabolism

Lysine degradation, lysine => saccharopine => acetoacetyl-CoA (module M00032, complete in this genome)
1. L-Lysine => N6-(L-1,3-Dicarboxypropyl)-L-lysine. N6-(L-1,3-Dicarboxypropyl)-L-lysine + NADP+ + H2O <=> L-Lysine + 2-Oxoglutarate + NADPH + H+ (R00716, EC 1.5.1.8). Catalysed by alpha-aminoadipic semialdehyde synthase: AASS (107111118).
2. N6-(L-1,3-Dicarboxypropyl)-L-lysine <=> L-2-Aminoadipate 6-semialdehyde. N6-(L-1,3-Dicarboxypropyl)-L-lysine + NAD+ + H2O <=> L-Glutamate + L-2-Aminoadipate 6-semialdehyde + NADH + H+ (R02313, EC 1.5.1.9). Catalysed by alpha-aminoadipic semialdehyde synthase: AASS.
3. L-2-Aminoadipate 6-semialdehyde => L-2-Aminoadipate. L-2-Aminoadipate 6-semialdehyde + NAD+ + H2O <=> L-2-Aminoadipate + NADH + H+ (R03102, EC 1.2.1.31). Catalysed by aldehyde dehydrogenase family 7 member A1: ALDH7A1 (107112391). Alternatively: L-2-Aminoadipate 6-semialdehyde + NADP+ + H2O <=> L-2-Aminoadipate + NADPH + H+ (R03103, EC 1.2.1.31). Catalysed by aldehyde dehydrogenase family 7 member A1: ALDH7A1.
4. L-2-Aminoadipate <=> 2-Oxoadipate. L-2-Aminoadipate + 2-Oxoglutarate <=> 2-Oxoadipate + L-Glutamate (R01939, EC 2.6.1.39). Catalysed by kynurenine/2-aminoadipate aminotransferase: AADAT (107107125), 107107127.
5. 2-Oxoadipate + Enzyme N6-(lipoyl)lysine => [Dihydrolipoyllysine-residue succinyltransferase] S-glutaryldihydrolipoyllysine. 2-Oxoadipate + Enzyme N6-(lipoyl)lysine <=> [Dihydrolipoyllysine-residue succinyltransferase] S-glutaryldihydrolipoyllysine + CO2 (R01940, EC 1.2.4.-). Catalysed by 2-oxoadipate dehydrogenase E1 component: DHTKD1 (107111049). Alternatively: 2-Oxoadipate + Thiamin diphosphate <=> 4-Carboxy-1-hydroxybutyryl-ThPP + CO2 (R13166, EC 1.2.4.-). Catalysed by 2-oxoadipate dehydrogenase E1 component: DHTKD1. Then: 4-Carboxy-1-hydroxybutyryl-ThPP + Enzyme N6-(lipoyl)lysine <=> [Dihydrolipoyllysine-residue succinyltransferase] S-glutaryldihydrolipoyllysine + Thiamin diphosphate (R13167, EC 1.2.4.-). Catalysed by 2-oxoadipate dehydrogenase E1 component: DHTKD1.
6. [Dihydrolipoyllysine-residue succinyltransferase] S-glutaryldihydrolipoyllysine => Glutaryl-CoA. Glutaryl-CoA + Enzyme N6-(dihydrolipoyl)lysine <=> CoA + [Dihydrolipoyllysine-residue succinyltransferase] S-glutaryldihydrolipoyllysine (R02571, EC 2.3.1.61). Catalysed by 2-oxoglutarate dehydrogenase E2 component (dihydrolipoamide succinyltransferase): DLST (107118322).
* Alternative to steps 5-6: 2-Oxoadipate => Glutaryl-CoA. 2-Oxoadipate + CoA + NAD+ <=> Glutaryl-CoA + CO2 + NADH + H+ (R01933, EC 1.2.1.-). Catalysed by dihydrolipoyl dehydrogenase: DLD (107119908); 2-oxoglutarate dehydrogenase E2 component (dihydrolipoamide succinyltransferase): DLST; 2-oxoadipate dehydrogenase E1 component: DHTKD1.
7. New starting compound: Enzyme N6-(dihydrolipoyl)lysine => Enzyme N6-(lipoyl)lysine. Enzyme N6-(dihydrolipoyl)lysine + NAD+ <=> Enzyme N6-(lipoyl)lysine + NADH + H+ (R07618, EC 1.8.1.4). Catalysed by dihydrolipoyl dehydrogenase: DLD.
8. From the product of step 6: Glutaryl-CoA => Crotonoyl-CoA. Glutaryl-CoA + Electron-transferring flavoprotein <=> Crotonoyl-CoA + Reduced electron-transferring flavoprotein + CO2 (R02488, EC 1.3.8.6). Catalysed by glutaryl-CoA dehydrogenase: GCDH (107117823).
9. Crotonoyl-CoA => (S)-3-Hydroxybutanoyl-CoA. (S)-3-Hydroxybutanoyl-CoA <=> Crotonoyl-CoA + H2O (R03026, EC 4.2.1.17). Catalysed by enoyl-CoA hydratase: ECHS1 (107106993); enoyl-CoA hydratase / 3-hydroxyacyl-CoA dehydrogenase / 3,2-trans-enoyl-CoA isomerase: EHHADH (107123582); enoyl-CoA hydratase / long-chain 3-hydroxyacyl-CoA dehydrogenase: HADHA (107113769).
10. (S)-3-Hydroxybutanoyl-CoA <=> Acetoacetyl-CoA. (S)-3-Hydroxybutanoyl-CoA + NAD+ <=> Acetoacetyl-CoA + NADH + H+ (R01975, EC 1.1.1.35). Catalysed by 3-hydroxyacyl-CoA dehydrogenase: HADH (107123147); enoyl-CoA hydratase / 3-hydroxyacyl-CoA dehydrogenase / 3,2-trans-enoyl-CoA isomerase: EHHADH.

Further reactions
* Acetoacetyl-CoA => Acetyl-CoA. 2 Acetyl-CoA <=> CoA + Acetoacetyl-CoA (R00238, EC 2.3.1.9). Catalysed by acetyl-CoA C-acetyltransferase: ACAT2 (107111947), ACAT1 (107113475).
* L-Pipecolate => (S)-2,3,4,5-Tetrahydropyridine-2-carboxylate. L-Pipecolate + Oxygen <=> (S)-2,3,4,5-Tetrahydropyridine-2-carboxylate + Hydrogen peroxide (R02204, EC 1.5.3.7). Catalysed by sarcosine oxidase / L-pipecolate oxidase: PIPOX (107119422).
* Protein lysine => Procollagen 5-hydroxy-L-lysine. Protein lysine + 2-Oxoglutarate + Oxygen <=> Procollagen 5-hydroxy-L-lysine + Succinate + CO2 (R03376, EC 1.14.11.4). Catalysed by procollagen-lysine,2-oxoglutarate 5-dioxygenase 1: PLOD1 (107111573); procollagen-lysine,2-oxoglutarate 5-dioxygenase 2: PLOD2 (107112451); lysyl hydroxylase/galactosyltransferase/glucosyltransferase: PLOD3 (107118151).
* Procollagen 5-hydroxy-L-lysine => 5-(D-Galactosyloxy)-L-lysine-procollagen. UDP-alpha-D-galactose + Procollagen 5-hydroxy-L-lysine <=> UDP + 5-(D-Galactosyloxy)-L-lysine-procollagen (R03380, EC 2.4.1.50). Catalysed by collagen beta-1,O-galactosyltransferase: COLGALT1 (107114906), COLGALT2 (107117514); lysyl hydroxylase/galactosyltransferase/glucosyltransferase: PLOD3.
* L-Hydroxylysine => 5-Phosphooxy-L-lysine. GTP + L-Hydroxylysine <=> GDP + 5-Phosphooxy-L-lysine (R03378, EC 2.7.1.81). Catalysed by hydroxylysine kinase: HYKK (107109147), 107125426.
* 5-Phosphooxy-L-lysine => L-2-Aminoadipate 6-semialdehyde. 5-Phosphooxy-L-lysine + H2O <=> L-2-Aminoadipate 6-semialdehyde + Ammonia + Orthophosphate (R10270, EC 4.2.3.134). Catalysed by 5-phosphonooxy-L-lysine phospho-lyase: PHYKPL (107112613).
* Protein lysine => Protein N6-methyl-L-lysine. Protein lysine + S-Adenosyl-L-methionine <=> Protein N6-methyl-L-lysine + S-Adenosyl-L-homocysteine (R03875, EC 2.1.1.354, 2.1.1.355, 2.1.1.356, 2.1.1.357, 2.1.1.359, 2.1.1.360, 2.1.1.361, 2.1.1.364, 2.1.1.367, 2.1.1.370, 2.1.1.371, 2.1.1.60). Catalysed by [histone H3]-lysine9 N-methyltransferase (ecotropic virus integration site 1 protein): MECOM (107125967); [histone H3]-lysine4 N-trimethyltransferase ASH1L: ASH1L (107119617); [histone H3]-lysine4 N-trimethyltransferase MLL1: KMT2A (107112539); [histone H3]-lysine4 N-trimethyltransferase MLL2: KMT2D (107105838); [histone H3]-lysine4 N-trimethyltransferase MLL3: 107123156, KMT2C (107123162); [histone H3]-lysine4 N-trimethyltransferase MLL5: KMT2E (107113725); [histone H3]-lysine9 N-trimethyltransferase SUV39H: SUV39H1 (107112843); [histone H3]-lysine9 N-trimethyltransferase EHMT: EHMT2 (107105480), EHMT1 (107118801); [histone H3]-lysine4 N-trimethyltransferase SETD1: SETD1A (107106655), SETD1B (107115893); [histone H3]-lysine36 N-trimethyltransferase: SETD2 (107120098); [histone H3]-lysine36 N-dimethyltransferase NSD2: NSD2 (107121904); [histone H3]-lysine4 N-dimethyltransferase / [histone H3]-lysine27 N-dimethyltransferase: NSD3 (107112988); [histone H3]-lysine4/36 N-trimethyltransferase SMYD: SMYD1 (107105569), 107106688, SMYD3 (107108065), SMYD2 (107121665); [histone H3]-lysine79 N-trimethyltransferase: DOT1L (107122041); [histone H4]-lysine20 N-methyltransferase SETD8: KMT5A (107117211); [histone H3]-lysine27 N-trimethyltransferase EZH2: EZH2 (107119624); [histone H3]-lysine4 N-methyltransferase: SETD7 (107110772); [histone H3]-lysine9 N-trimethyltransferase PRDM2: PRDM2 (107106223); [histone H3]-lysine36 N-dimethyltransferase SETMAR: 107121138; [histone H3]-lysine4 N-trimethyltransferase MLL4: KMT2B (107108169), 107109138; [histone H3]-lysine36 N-dimethyltransferase NSD1: NSD1 (107111562); [histone H3]-lysine27 N-trimethyltransferase EZH1: EZH1 (107123351); [histone H3]-lysine9 N-trimethyltransferase SETDB2: SETDB2 (107113385), 107119301, 107119302; calmodulin-lysine N-methyltransferase: 107119512, 107119521; [histone H4]-lysine20 N-methyltransferase PRDM6: PRDM6 (107114655); [histone H3]-lysine9 N-methyltransferase: PRDM16 (107110332).
* Protein N6-methyl-L-lysine => Protein N6,N6-dimethyl-L-lysine. S-Adenosyl-L-methionine + Protein N6-methyl-L-lysine <=> S-Adenosyl-L-homocysteine + Protein N6,N6-dimethyl-L-lysine (R04866, EC 2.1.1.354, 2.1.1.355, 2.1.1.356, 2.1.1.357, 2.1.1.359, 2.1.1.360, 2.1.1.362, 2.1.1.370, 2.1.1.371, 2.1.1.60). Catalysed by [histone H3]-lysine4 N-trimethyltransferase ASH1L: ASH1L; [histone H3]-lysine4 N-trimethyltransferase MLL1: KMT2A; [histone H3]-lysine4 N-trimethyltransferase MLL2: KMT2D; [histone H3]-lysine4 N-trimethyltransferase MLL3: 107123156, KMT2C; [histone H3]-lysine4 N-trimethyltransferase MLL5: KMT2E; [histone H3]-lysine9 N-trimethyltransferase SUV39H: SUV39H1; [histone H3]-lysine9 N-trimethyltransferase EHMT: EHMT2, EHMT1; [histone H3]-lysine4 N-trimethyltransferase SETD1: SETD1A, SETD1B; [histone H3]-lysine36 N-trimethyltransferase: SETD2; [histone H3]-lysine36 N-dimethyltransferase NSD2: NSD2; [histone H3]-lysine4 N-dimethyltransferase / [histone H3]-lysine27 N-dimethyltransferase: NSD3; [histone H3]-lysine4/36 N-trimethyltransferase SMYD: SMYD1, 107106688, SMYD3, SMYD2; [histone H3]-lysine79 N-trimethyltransferase: DOT1L; [histone H4]-N-methyl-L-lysine20 N-methyltransferase: KMT5C (107118429), KMT5B (107119069); [histone H3]-lysine27 N-trimethyltransferase EZH2: EZH2; [histone H3]-lysine9 N-trimethyltransferase PRDM2: PRDM2; [histone H3]-lysine36 N-dimethyltransferase SETMAR: 107121138; [histone H3]-lysine4 N-trimethyltransferase MLL4: KMT2B, 107109138; [histone H3]-lysine36 N-dimethyltransferase NSD1: NSD1; [histone H3]-lysine27 N-trimethyltransferase EZH1: EZH1; [histone H3]-lysine9 N-trimethyltransferase SETDB2: SETDB2, 107119301, 107119302; calmodulin-lysine N-methyltransferase: 107119512, 107119521.
* Protein N6,N6-dimethyl-L-lysine => Protein N6,N6,N6-trimethyl-L-lysine. S-Adenosyl-L-methionine + Protein N6,N6-dimethyl-L-lysine <=> S-Adenosyl-L-homocysteine + Protein N6,N6,N6-trimethyl-L-lysine (R04867, EC 2.1.1.354, 2.1.1.355, 2.1.1.356, 2.1.1.359, 2.1.1.360, 2.1.1.366, 2.1.1.60). Catalysed by [histone H3]-lysine4 N-trimethyltransferase ASH1L: ASH1L; [histone H3]-lysine4 N-trimethyltransferase MLL1: KMT2A; [histone H3]-lysine4 N-trimethyltransferase MLL2: KMT2D; [histone H3]-lysine4 N-trimethyltransferase MLL3: 107123156, KMT2C; [histone H3]-lysine4 N-trimethyltransferase MLL5: KMT2E; [histone H3]-lysine9 N-trimethyltransferase SUV39H: SUV39H1; [histone H3]-lysine9 N-trimethyltransferase EHMT: EHMT2, EHMT1; [histone H3]-N6,N6-dimethyl-lysine9 N-methyltransferase: SETDB1 (107121584); [histone H3]-lysine4 N-trimethyltransferase SETD1: SETD1A, SETD1B; [histone H3]-lysine36 N-trimethyltransferase: SETD2; [histone H3]-lysine36 N-dimethyltransferase NSD2: NSD2; [histone H3]-lysine4 N-dimethyltransferase / [histone H3]-lysine27 N-dimethyltransferase: NSD3; [histone H3]-lysine4/36 N-trimethyltransferase SMYD: SMYD1, 107106688, SMYD3, SMYD2; [histone H3]-lysine79 N-trimethyltransferase: DOT1L; [histone H3]-lysine27 N-trimethyltransferase EZH2: EZH2; [histone H3]-lysine9 N-trimethyltransferase PRDM2: PRDM2; [histone H3]-lysine4 N-trimethyltransferase MLL4: KMT2B, 107109138; [histone H3]-lysine36 N-dimethyltransferase NSD1: NSD1; [histone H3]-lysine27 N-trimethyltransferase EZH1: EZH1; [histone H3]-lysine9 N-trimethyltransferase SETDB2: SETDB2, 107119301, 107119302; calmodulin-lysine N-methyltransferase: 107119512, 107119521.
* N6,N6,N6-Trimethyl-L-lysine => (3S)-3-Hydroxy-N6,N6,N6-trimethyl-L-lysine. N6,N6,N6-Trimethyl-L-lysine + 2-Oxoglutarate + Oxygen <=> (3S)-3-Hydroxy-N6,N6,N6-trimethyl-L-lysine + Succinate + CO2 (R03451, EC 1.14.11.8). Catalysed by trimethyllysine dioxygenase: TMLHE (107118207).
* 4-Trimethylammoniobutanal => 4-Trimethylammoniobutanoate. 4-Trimethylammoniobutanal + NAD+ + H2O <=> 4-Trimethylammoniobutanoate + NADH + H+ (R03283, EC 1.2.1.3, 1.2.1.47). Catalysed by aldehyde dehydrogenase (NAD+): ALDH3A2 (107111228), ALDH2 (107112148), ALDH16A1 (107116599); aldehyde dehydrogenase family 9 member A1: 107106980, ALDH9A1 (107118664); aldehyde dehydrogenase family 7 member A1: ALDH7A1.
* 4-Trimethylammoniobutanoate => Carnitine. 4-Trimethylammoniobutanoate + 2-Oxoglutarate + Oxygen <=> Carnitine + Succinate + CO2 (R02397, EC 1.14.11.1). Catalysed by gamma-butyrobetaine dioxygenase: BBOX1 (107122568).

Compounds on the reference map, across all species
Acetyl-CoA; 2-Oxoglutarate; Glycine; Succinate; L-Lysine; Butanoyl-CoA; Acetoacetate; 2-Oxoadipate; Acetoacetyl-CoA; L-Pipecolate; 5-Aminopentanoate; N6-(L-1,3-Dicarboxypropyl)-L-lysine; (S)-2,3,4,5-Tetrahydropyridine-2-carboxylate; Carnitine; Glutarate; Glutaryl-CoA; D-Lysine; Crotonoyl-CoA; L-2-Aminoadipate; 5-Aminopentanamide; N6-Hydroxy-L-lysine; (3S)-3,6-Diaminohexanoate; (S)-3-Hydroxybutanoyl-CoA; 4-Trimethylammoniobutanal; 4-Trimethylammoniobutanoate; (3S,5S)-3,5-Diaminohexanoate; Procollagen 5-hydroxy-L-lysine; (3S)-3-Hydroxy-N6,N6,N6-trimethyl-L-lysine; Cadaverine; Protein lysine; N6-Acetyl-L-lysine; 5-Acetamidopentanoate; (S)-2-Hydroxyglutarate; 6-Amino-2-oxohexanoate; 5-Oxopentanoate; 5-Phosphooxy-L-lysine; (S)-5-Amino-3-oxohexanoic acid; N6,N6,N6-Trimethyl-L-lysine; N6-Acetyl-N6-hydroxy-L-lysine; D-Lysopine; L-2-Aminoadipate 6-semialdehyde; Delta1-Piperideine-2-carboxylate; 5-(D-Galactosyloxy)-L-lysine-procollagen; (2R,5S)-2,5-Diaminohexanoate; L-3-Aminobutyryl-CoA; Protein N6-methyl-L-lysine; Protein N6,N6-dimethyl-L-lysine; Protein N6,N6,N6-trimethyl-L-lysine; 6-Acetamido-2-oxohexanoate; Aerobactin; 2-Amino-5-oxohexanoate; 5-Aminopentanal; L-Hydroxylysine; N2-Citryl-N6-acetyl-N6-hydroxy-L-lysine

Modules complete in this genome
* Lysine degradation, lysine => saccharopine => acetoacetyl-CoA (M00032)

Related pathways
* Citrate cycle (TCA cycle); Biotin metabolism
